Organism: Slackia isoflavoniconvertens. Proteins placed by automatic annotation (unreviewed entries).

Member: tRNA-guanosine(34) preQ1 transglycosylase (EC 2.4.2.29). Genes: tgt (DMP05_07620, A0A3N0IB23)
  7-aminomethyl-7-carbaguanine + guanosine(34) in tRNA = 7-aminomethyl-7-carbaguanosine(34) in tRNA + guanine [RHEA:24104]
Member: S-adenosylmethionine:tRNA ribosyltransferase-isomerase (EC 2.4.99.17). Genes: queA (DMP05_07615, A0A3N0I9R5)
  7-aminomethyl-7-carbaguanosine(34) in tRNA + S-adenosyl-L-methionine = epoxyqueuosine(34) in tRNA + adenine + L-methionine + 2 H(+) [RHEA:32155]
Member: epoxyqueuosine reductase (EC 1.17.99.6). Genes: queH (DMP05_07610, A0A3N0I9U7)
  epoxyqueuosine(34) in tRNA + AH2 = queuosine(34) in tRNA + A + H2O [RHEA:32159]

Pathway: tRNA-queuosine biosynthesis (trna modification) in Slackia isoflavoniconvertens.
